MapMan bin: External stimuli response > toxic compounds
Species: Aquilegia oxysepala
Database: MapMan bin assignment (PLAZA 5.0)
Identifier: 26.7
Parent bin: External stimuli response
Child terms with annotated genes: External stimuli response > toxic compounds > heavy metal (7); External stimuli response > toxic compounds > arsenic (15)

External stimuli response > toxic compounds > heavy metal (7):
Aqoxy6G01622, Aqoxy455s001, Aqoxy2G02123, Aqoxy4G00811, Aqoxy4G02920, Aqoxy4G00809, Aqoxy2G02118

External stimuli response > toxic compounds > arsenic (15):
Aqoxy5G01638, Aqoxy6G02243, Aqoxy4G00021, Aqoxy6G01902, Aqoxy5G00192, Aqoxy2G01193, Aqoxy470s001, Aqoxy5G01639, Aqoxy2G01917, Aqoxy1G03773, Aqoxy2G01918, Aqoxy5G01655, Aqoxy2G01713, Aqoxy2G01907, Aqoxy1G03923
